Photosynthesis > calvin cycle > ribulose-1,5-bisphosphat carboxylase/oxygenase (RuBisCo) activity > RuBisCo assembly > assembly factor (BSD2)
Petunia axillaris, MapMan bin assignment (PLAZA 5.0)

Identifier: 1.2.1.2.7
Parent bin: Photosynthesis > calvin cycle > ribulose-1,5-bisphosphat carboxylase/oxygenase (RuBisCo) activity > RuBisCo assembly

Genes assigned to this bin (2):
- Peaxi162Scf00157g01525
- Peaxi162Scf00256g00035
